Selenocysteinyl-tRNA(Sec) biosynthesis in Cognatundibacterium oligocarboniphilum

Class: Aminoacyl-tRNA biosynthesis. Proteins placed by automatic annotation (unreviewed entries).

Sub-pathway: L-seryl-tRNA(Sec) from L-serine and tRNA(Sec)
Step 1 of 1: serine--tRNA ligase (EC 6.1.1.11). Genes: serS (HV832_10645, A0A850QH09)
  tRNA(Sec) + L-serine + ATP = L-seryl-tRNA(Sec) + AMP + diphosphate + H(+) [RHEA:42580]
  tRNA(Ser) + L-serine + ATP = L-seryl-tRNA(Ser) + AMP + diphosphate + H(+) [RHEA:12292]
